PGSC0003DMG400002350 targets (part 1 of 2)
Solanum tuberosum, PlantRegMap

Method: promoter scan with the factor's binding motif, no further support

Genes with the motif in their promoter (1967):
PGSC0003DMG400040963, PGSC0003DMG400034940, PGSC0003DMG400035241, PGSC0003DMG400006040, PGSC0003DMG400039813, PGSC0003DMG400008742, PGSC0003DMG400017527, PGSC0003DMG400030733, PGSC0003DMG400004348, PGSC0003DMG400021801, PGSC0003DMG400015190, PGSC0003DMG400012809, PGSC0003DMG400021189, PGSC0003DMG400022651, PGSC0003DMG400020009, PGSC0003DMG400024220, PGSC0003DMG400026944, PGSC0003DMG400014277, PGSC0003DMG400036215, PGSC0003DMG400042128, PGSC0003DMG400040602, PGSC0003DMG400027265, PGSC0003DMG400021140, PGSC0003DMG400017604, PGSC0003DMG400044628,
PGSC0003DMG400037676, PGSC0003DMG400002375, PGSC0003DMG402014864, PGSC0003DMG400024575, PGSC0003DMG400036089, PGSC0003DMG400042584, PGSC0003DMG400044264, PGSC0003DMG400005081, PGSC0003DMG400040431, PGSC0003DMG400006263, PGSC0003DMG400014130, PGSC0003DMG400038931, PGSC0003DMG400011056, PGSC0003DMG400003839, PGSC0003DMG401029222, PGSC0003DMG400032276, PGSC0003DMG400043881, PGSC0003DMG400017589, PGSC0003DMG401003286, PGSC0003DMG402026447, PGSC0003DMG400044826, PGSC0003DMG400046455, PGSC0003DMG400027871, PGSC0003DMG400007590, PGSC0003DMG400008318,
PGSC0003DMG400041937, PGSC0003DMG400011498, PGSC0003DMG400004124, PGSC0003DMG400023689, PGSC0003DMG400021807, PGSC0003DMG400030571, PGSC0003DMG400015930, PGSC0003DMG400027537, PGSC0003DMG400022449, WIN2, PGSC0003DMG400023936, PGSC0003DMG400038826, PGSC0003DMG400007360, PGSC0003DMG401026432, PGSC0003DMG400028949, PGSC0003DMG400008750, PGSC0003DMG400002893, PGSC0003DMG400001026, PGSC0003DMG400012257, PGSC0003DMG402027917, PGSC0003DMG400041144, PGSC0003DMG400047249, PGSC0003DMG400004275, PGSC0003DMG400015361, PGSC0003DMG400021323,
PGSC0003DMG400045271, PGSC0003DMG400026987, PGSC0003DMG400001063, PGSC0003DMG400037490, PGSC0003DMG400039726, PGSC0003DMG400009213, PGSC0003DMG402023336, PGSC0003DMG400036954, PGSC0003DMG400026283, PGSC0003DMG400041012, PGSC0003DMG400035161, PGSC0003DMG400008817, PGSC0003DMG400037524, NAC2, PGSC0003DMG400002933, PGSC0003DMG400043792, PGSC0003DMG402012439, PGSC0003DMG400007036, PGSC0003DMG400008060, PGSC0003DMG400021329, PGSC0003DMG400003415, PGSC0003DMG400015374, PGSC0003DMG402000790, PGSC0003DMG400018526, PGSC0003DMG400039322,
PGSC0003DMG400029301, PGSC0003DMG400038601, PGSC0003DMG400007337, PGSC0003DMG400039656, PGSC0003DMG400011166, PGSC0003DMG400037005, PGSC0003DMG400044717, PGSC0003DMG400012851, PGSC0003DMG400035690, PGSC0003DMG400029194, PGSC0003DMG400037629, PGSC0003DMG400002125, PGSC0003DMG400007383, PGSC0003DMG400024326, PGSC0003DMG401026419, PGSC0003DMG400008536, PGSC0003DMG400011205, PGSC0003DMG400029984, PGSC0003DMG400002752, PGSC0003DMG400002015, PGSC0003DMG400008131, PGSC0003DMG401024806, PGSC0003DMG400035861, PGSC0003DMG400039017, PGSC0003DMG400018094,
PGSC0003DMG400030302, PGSC0003DMG400009264, PGSC0003DMG400046077, PGSC0003DMG400044306, PGSC0003DMG400042517, PGSC0003DMG401006753, PGSC0003DMG400043463, PGSC0003DMG400045366, PGSC0003DMG400018534, PGSC0003DMG401002349, PGSC0003DMG400018082, PGSC0003DMG400013692, PGSC0003DMG400045443, PGSC0003DMG400022998, PGSC0003DMG400017535, PGSC0003DMG400045900, PGSC0003DMG400025577, PGSC0003DMG400028790, PGSC0003DMG402000346, PGSC0003DMG400004699, PGSC0003DMG400019163, PGSC0003DMG400030409, PGSC0003DMG400016809, PGSC0003DMG400012405, PGSC0003DMG400010180,
PGSC0003DMG400006618, PGSC0003DMG400001329, PGSC0003DMG400004662, PGSC0003DMG400046789, PGSC0003DMG401005635, PGSC0003DMG400010350, PGSC0003DMG400016281, PGSC0003DMG400027118, PGSC0003DMG400017259, PGSC0003DMG400000806, PGSC0003DMG401020927, PGSC0003DMG400047013, PGSC0003DMG400015612, PGSC0003DMG400020760, PGSC0003DMG400041394, PGSC0003DMG400024479, PGSC0003DMG400005670, PGSC0003DMG400026583, PGSC0003DMG400036894, PGSC0003DMG400017567, PGSC0003DMG400034375, PGSC0003DMG400015442, PGSC0003DMG400045512, PGSC0003DMG400008696, PGSC0003DMG402018777,
PGSC0003DMG400042603, PGSC0003DMG400047337, PGSC0003DMG400037037, PGSC0003DMG400047113, PGSC0003DMG400001367, PGSC0003DMG400029787, PGSC0003DMG400022807, PGSC0003DMG400002415, PGSC0003DMG400005078, PGSC0003DMG400045852, PGSC0003DMG400025659, PGSC0003DMG400026701, PGSC0003DMG400001822, PGSC0003DMG400018182, PGSC0003DMG400038105, PGSC0003DMG400035768, PGSC0003DMG400043534, PGSC0003DMG400035490, PGSC0003DMG400016124, PGSC0003DMG400012740, PGSC0003DMG400020513, PGSC0003DMG400006122, PGSC0003DMG400039530, PGSC0003DMG400041701, PGSC0003DMG400022196,
PGSC0003DMG400000803, PGSC0003DMG400045434, PGSC0003DMG400046242, PGSC0003DMG400022873, PGSC0003DMG400003569, PGSC0003DMG400042818, PGSC0003DMG400027533, PGSC0003DMG400029691, PGSC0003DMG400019612, PGSC0003DMG400002955, PGSC0003DMG400023697, PGSC0003DMG400031789, PGSC0003DMG400010728, PGSC0003DMG400035290, PGSC0003DMG400044765, PGSC0003DMG400028355, PGSC0003DMG400027502, PGSC0003DMG400026401, PGSC0003DMG400045403, PGSC0003DMG400027171, PGSC0003DMG400017252, PGSC0003DMG400030642, PGSC0003DMG400036840, PGSC0003DMG400030551, PGSC0003DMG400030627,
PGSC0003DMG400036138, PGSC0003DMG400014163, PGSC0003DMG400002834, PGSC0003DMG400046015, PGSC0003DMG400019143, PGSC0003DMG400026047, PGSC0003DMG400011542, PGSC0003DMG400025996, PGSC0003DMG400014854, PGSC0003DMG400023875, PGSC0003DMG400035977, PGSC0003DMG400027400, PGSC0003DMG400016031, PGSC0003DMG400039446, PGSC0003DMG400037492, PGSC0003DMG402001159, PGSC0003DMG400035827, PGSC0003DMG400045562, PGSC0003DMG400007843, PGSC0003DMG401030595, PGSC0003DMG400028245, PGSC0003DMG400047011, PGSC0003DMG400010606, PGSC0003DMG400004721, PGSC0003DMG400010742,
PGSC0003DMG400040628, PGSC0003DMG401009486, PGSC0003DMG400003828, PGSC0003DMG400000728, PGSC0003DMG400042303, PGSC0003DMG400038583, PGSC0003DMG400008137, PGSC0003DMG400033687, PGSC0003DMG402030729, PGSC0003DMG400030521, PGSC0003DMG400040108, PGSC0003DMG400038271, PGSC0003DMG400005560, PGSC0003DMG400046895, PGSC0003DMG400030540, PGSC0003DMG400015992, PGSC0003DMG400044830, PGSC0003DMG402003900, PGSC0003DMG400042988, PGSC0003DMG400028791, PGSC0003DMG400009995, PGSC0003DMG400016914, PGSC0003DMG400026567, PGSC0003DMG400022406, PGSC0003DMG400044077,
PGSC0003DMG400024795, PGSC0003DMG400027929, PGSC0003DMG400010228, PGSC0003DMG400015582, PGSC0003DMG400018919, PGSC0003DMG400019760, PGSC0003DMG400012785, PGSC0003DMG400025532, PGSC0003DMG400034613, PGSC0003DMG400009573, PGSC0003DMG400030052, PGSC0003DMG400024118, PGSC0003DMG400002303, PGSC0003DMG400019621, PGSC0003DMG400016165, PGSC0003DMG400035682, PGSC0003DMG400021348, PGSC0003DMG400035479, PGSC0003DMG400018820, PGSC0003DMG400010634, PGSC0003DMG400021378, PGSC0003DMG400034122, PGSC0003DMG400016218, PGSC0003DMG400017271, PGSC0003DMG400000697,
PGSC0003DMG400025199, PGSC0003DMG402013921, PGSC0003DMG400027862, PGSC0003DMG400003721, PGSC0003DMG400034493, PGSC0003DMG400046625, PGSC0003DMG400045566, PGSC0003DMG400041130, PGSC0003DMG400004247, PGSC0003DMG400008580, PGSC0003DMG401004726, PGSC0003DMG400042538, PGSC0003DMG400045368, PGSC0003DMG400039042, PGSC0003DMG400031385, PGSC0003DMG400018566, PGSC0003DMG400041313, PGSC0003DMG400000409, PGSC0003DMG400006042, PGSC0003DMG402009228, PGSC0003DMG400001789, PGSC0003DMG400000112, PGSC0003DMG400009536, PGSC0003DMG400027777, PGSC0003DMG400019991,
PGSC0003DMG400014424, PGSC0003DMG400016313, PGSC0003DMG402007810, PGSC0003DMG400026238, PGSC0003DMG400044191, PGSC0003DMG400001967, PGSC0003DMG400042161, PGSC0003DMG400009802, PGSC0003DMG400012391, PGSC0003DMG400022541, PGSC0003DMG400002696, PGSC0003DMG400024502, PGSC0003DMG400001039, PGSC0003DMG400039133, PGSC0003DMG400028073, PGSC0003DMG400028793, PGSC0003DMG400010893, PGSC0003DMG400017563, PGSC0003DMG400003823, PGSC0003DMG400020947, PGSC0003DMG400015303, PGSC0003DMG400025864, PGSC0003DMG400008112, PGSC0003DMG400019653, PGSC0003DMG400035657,
PGSC0003DMG400004538, PGSC0003DMG400046690, PGSC0003DMG400033033, PGSC0003DMG400014581, PGSC0003DMG400022771, PGSC0003DMG400038012, PGSC0003DMG400046587, PGSC0003DMG400034692, PGSC0003DMG400020943, PGSC0003DMG400035156, PGSC0003DMG400036228, PGSC0003DMG400011836, PGSC0003DMG400045303, PGSC0003DMG400016634, PGSC0003DMG400043337, PGSC0003DMG402008541, PGSC0003DMG400045555, PGSC0003DMG400022529, PGSC0003DMG400010062, PGSC0003DMG400021990, PGSC0003DMG400015232, PGSC0003DMG400025334, PGSC0003DMG400006435, PGSC0003DMG400015736, PGSC0003DMG402019086,
PGSC0003DMG400017691, PGSC0003DMG400037765, PGSC0003DMG402027214, PGSC0003DMG400043036, PGSC0003DMG400036464, PGSC0003DMG400030966, PGSC0003DMG400001953, PGSC0003DMG400025787, PGSC0003DMG401028565, PGSC0003DMG400009504, BSL2, PGSC0003DMG400040755, PGSC0003DMG401019213, PGSC0003DMG400041020, PGSC0003DMG400027343, PGSC0003DMG400040183, PGSC0003DMG400013863, PGSC0003DMG400006514, PGSC0003DMG400027674, PGSC0003DMG401014601, PGSC0003DMG400023568, PGSC0003DMG400012154, PGSC0003DMG400040220, PGSC0003DMG400005969, PGSC0003DMG400028637,
PGSC0003DMG400004204, PGSC0003DMG402021239, PGSC0003DMG400010363, PGSC0003DMG400040695, PGSC0003DMG400046489, PGSC0003DMG400016306, PGSC0003DMG400044945, PGSC0003DMG401012656, PGSC0003DMG400044090, PGSC0003DMG400014907, PGSC0003DMG400021626, PGSC0003DMG400008931, PGSC0003DMG400034331, PGSC0003DMG400022254, PGSC0003DMG400015643, PGSC0003DMG400001971, PGSC0003DMG400001530, PGSC0003DMG400046537, PGSC0003DMG400047112, PGSC0003DMG400042053, PGSC0003DMG400006185, PGSC0003DMG403020840, PGSC0003DMG400001629, PGSC0003DMG400025576, PGSC0003DMG400038559,
PGSC0003DMG400031228, PGSC0003DMG400040199, PGSC0003DMG400021702, PGSC0003DMG400018561, PGSC0003DMG400019058, PGSC0003DMG400029687, PGSC0003DMG400036340, PGSC0003DMG400046347, PGSC0003DMG400041836, PGSC0003DMG400000202, PGSC0003DMG400042019, PGSC0003DMG400017354, PGSC0003DMG400006081, PGSC0003DMG400023877, PGSC0003DMG400006918, PGSC0003DMG401012455, PGSC0003DMG400043950, PGSC0003DMG400008576, PGSC0003DMG400037264, PGSC0003DMG400010559, PGSC0003DMG400016868, PGSC0003DMG400028771, PGSC0003DMG400013379, PGSC0003DMG400011817, PGSC0003DMG401029181,
PGSC0003DMG400000194, PGSC0003DMG400013382, PGSC0003DMG400021606, PGSC0003DMG400012453, PGSC0003DMG400005677, PGSC0003DMG400008262, PGSC0003DMG400039105, PGSC0003DMG400000327, PGSC0003DMG400023725, PGSC0003DMG400007742, PGSC0003DMG400011527, PGSC0003DMG400011851, PGSC0003DMG400003277, PGSC0003DMG400014168, PGSC0003DMG401014514, PGSC0003DMG400022155, PGSC0003DMG400000353, PGSC0003DMG402014189, PGSC0003DMG400022639, PGSC0003DMG400046966, PGSC0003DMG400039531, PGSC0003DMG400035961, PGSC0003DMG400015750, PGSC0003DMG400002660, PGSC0003DMG400004885,
PGSC0003DMG401008541, PGSC0003DMG400046235, PGSC0003DMG400026846, PGSC0003DMG400030218, PGSC0003DMG400021589, PGSC0003DMG400017891, PGSC0003DMG400024263, PGSC0003DMG400003905, PGSC0003DMG400022139, PGSC0003DMG400037931, PGSC0003DMG400023839, PGSC0003DMG400024153, PGSC0003DMG402025971, PGSC0003DMG401004451, PGSC0003DMG400019158, PGSC0003DMG401013065, PGSC0003DMG400036737, PGSC0003DMG400001813, PGSC0003DMG400009246, PGSC0003DMG400040576, PGSC0003DMG400025463, PGSC0003DMG400038160, PGSC0003DMG401029961, PGSC0003DMG400014299, PGSC0003DMG401028141,
PGSC0003DMG400023353, PGSC0003DMG400011143, PGSC0003DMG402025923, PGSC0003DMG400034812, PGSC0003DMG400021418, PGSC0003DMG400023623, PGSC0003DMG400007431, PGSC0003DMG400040547, PGSC0003DMG400014527, PGSC0003DMG400014559, PGSC0003DMG400037890, PGSC0003DMG400023521, PGSC0003DMG400023512, PGSC0003DMG400046897, PGSC0003DMG400035581, PGSC0003DMG401000668, PGSC0003DMG400045660, PGSC0003DMG401003979, PGSC0003DMG400043824, PGSC0003DMG400045730, PGSC0003DMG400041638, PGSC0003DMG400028095, PGSC0003DMG400017517, PGSC0003DMG400016559, PGSC0003DMG400037548,
PGSC0003DMG401022625, PGSC0003DMG400001536, PGSC0003DMG400010572, PGSC0003DMG400021194, PGSC0003DMG400036664, PGSC0003DMG400027805, PGSC0003DMG400022190, PGSC0003DMG400016367, PGSC0003DMG400017772, PGSC0003DMG400005773, PGSC0003DMG400020346, PGSC0003DMG401028532, PGSC0003DMG400042541, PGSC0003DMG400027982, PGSC0003DMG400038375, PGSC0003DMG400039721, PGSC0003DMG400011643, PGSC0003DMG400019497, PGSC0003DMG400001847, PGSC0003DMG400044408, PGSC0003DMG400040411, PGSC0003DMG401021870, PGSC0003DMG401005999, PGSC0003DMG400042095, PGSC0003DMG400044375,
PGSC0003DMG400018800, PGSC0003DMG400030261, PGSC0003DMG400036859, PGSC0003DMG400029912, PGSC0003DMG400043294, PGSC0003DMG400010426, PGSC0003DMG400019271, PGSC0003DMG400015099, PGSC0003DMG400007292, PGSC0003DMG400015112, PGSC0003DMG400030579, PGSC0003DMG400042069, PGSC0003DMG400017979, PGSC0003DMG400041778, PGSC0003DMG400025502, PGSC0003DMG400040492, PGSC0003DMG402023772, PGSC0003DMG400016008, PGSC0003DMG400021157, PGSC0003DMG400040704, PGSC0003DMG400020254, PGSC0003DMG400014873, PGSC0003DMG400008523, PGSC0003DMG400045246, PGSC0003DMG400026476,
PGSC0003DMG400003355, PGSC0003DMG400037612, PGSC0003DMG400035352, PGSC0003DMG400042129, PGSC0003DMG400022220, PGSC0003DMG400008874, PGSC0003DMG400045662, PGSC0003DMG400034566, PGSC0003DMG400007076, PGSC0003DMG400015409, PGSC0003DMG402004013, PGSC0003DMG400004373, PGSC0003DMG400045450, PGSC0003DMG400047190, PGSC0003DMG400008575, PGSC0003DMG400011546, PGSC0003DMG400037452, PGSC0003DMG400020868, PGSC0003DMG400027763, PGSC0003DMG400003836, PGSC0003DMG400021443, PGSC0003DMG400022606, PGSC0003DMG400040040, PGSC0003DMG400028866, PGSC0003DMG400035894,
PGSC0003DMG400023144, PGSC0003DMG400023959, PGSC0003DMG400002633, PGSC0003DMG400034894, PGSC0003DMG400037705, PGSC0003DMG400013655, PGSC0003DMG400021684, PGSC0003DMG400006094, PGSC0003DMG400006484, PGSC0003DMG400019825, PGSC0003DMG400040339, PGSC0003DMG400014700, PGSC0003DMG400023513, PGSC0003DMG400002227, PGSC0003DMG400040876, PGSC0003DMG400003736, PGSC0003DMG400044591, PGSC0003DMG400010543, PGSC0003DMG401000506, PGSC0003DMG401000515, PGSC0003DMG400039277, PGSC0003DMG400044623, PGSC0003DMG400046824, PGSC0003DMG400034711, PGSC0003DMG401006689,
PGSC0003DMG400023966, PGSC0003DMG402008890, PGSC0003DMG400026284, PGSC0003DMG400006348, PGSC0003DMG400037029, PGSC0003DMG400009113, PGSC0003DMG400008552, PGSC0003DMG400002253, PGSC0003DMG400013853, PGSC0003DMG400003141, PGSC0003DMG400039116, PGSC0003DMG400042820, PGSC0003DMG400016753, PGSC0003DMG400016620, PGSC0003DMG400008712, PGSC0003DMG400000279, PGSC0003DMG400042085, PGSC0003DMG400039064, PGSC0003DMG401018896, PGSC0003DMG400019269, PGSC0003DMG402011586, PGSC0003DMG400020114, PGSC0003DMG400005060, PGSC0003DMG400017407, PGSC0003DMG400000326,
PGSC0003DMG400035656, PGSC0003DMG400017009, PGSC0003DMG400014182, PGSC0003DMG400038767, PGSC0003DMG400037446, PGSC0003DMG400024061, PGSC0003DMG400004096, PGSC0003DMG400013468, PGSC0003DMG400014275, PGSC0003DMG401002701, PGSC0003DMG400012073, PGSC0003DMG400027457, PGSC0003DMG400013459, PGSC0003DMG400021168, PGSC0003DMG400039427, PGSC0003DMG400016589, PGSC0003DMG400038238, PGSC0003DMG400016201, PGSC0003DMG400002723, PGSC0003DMG400037177, PGSC0003DMG400014407, PGSC0003DMG400030168, PGSC0003DMG400015506, PGSC0003DMG400039601, PGSC0003DMG400027721,
PGSC0003DMG400003844, PGSC0003DMG400038543, PGSC0003DMG400029754, PGSC0003DMG400044600, PGSC0003DMG400041423, PGSC0003DMG402021989, PGSC0003DMG402008996, PGSC0003DMG400031099, PGSC0003DMG400017447, PGSC0003DMG400022345, PGSC0003DMG400006109, PGSC0003DMG400036883, PGSC0003DMG400046744, PGSC0003DMG400019281, PGSC0003DMG400015657, PGSC0003DMG400006868, PGSC0003DMG401000100, PGSC0003DMG402012139, PGSC0003DMG400010023, PGSC0003DMG400021188, PGSC0003DMG400016189, PGSC0003DMG400046678, PGSC0003DMG400018517, PGSC0003DMG400030251, PGSC0003DMG400004078,
PGSC0003DMG400041679, PGSC0003DMG400043858, PGSC0003DMG400025008, PGSC0003DMG400008923, PGSC0003DMG400000214, PGSC0003DMG401005859, PGSC0003DMG401025960, PGSC0003DMG400045592, PGSC0003DMG400005757, PGSC0003DMG402000722, PGSC0003DMG402028370, PGSC0003DMG400002385, PGSC0003DMG400038253, PGSC0003DMG400020592, PGSC0003DMG400039217, PGSC0003DMG401003118, PGSC0003DMG400008741, PGSC0003DMG400016956, PGSC0003DMG400017881, PGSC0003DMG400045762, PGSC0003DMG400039595, PGSC0003DMG400038891, PGSC0003DMG400028511, PGSC0003DMG400030892, PGSC0003DMG400002819,
PGSC0003DMG400009808, PGSC0003DMG400037768, PGSC0003DMG402030822, PGSC0003DMG400040341, PGSC0003DMG400025144, PGSC0003DMG400003582, PGSC0003DMG400043613, PGSC0003DMG400035725, PGSC0003DMG400041445, PGSC0003DMG400004746, PGSC0003DMG400006627, PGSC0003DMG400039187, PGSC0003DMG400014251, PGSC0003DMG400046818, PGSC0003DMG400001361, PGSC0003DMG400038115, PGSC0003DMG400035246, PGSC0003DMG400025894, PGSC0003DMG400017858, PGSC0003DMG400039980, PGSC0003DMG400021996, PGSC0003DMG400025276, PGSC0003DMG400041942, PGSC0003DMG401020366, PGSC0003DMG400034683,
PGSC0003DMG400035313, PGSC0003DMG400013357, PGSC0003DMG400036331, PGSC0003DMG400024933, PGSC0003DMG400034382, PGSC0003DMG400038807, PGSC0003DMG400015739, PGSC0003DMG400010961, PGSC0003DMG401005708, PGSC0003DMG400010621, PGSC0003DMG400009036, PGSC0003DMG400042386, PGSC0003DMG400042420, PGSC0003DMG400029149, PGSC0003DMG400044544, PGSC0003DMG400030748, PGSC0003DMG400006378, PGSC0003DMG400035836, PGSC0003DMG400021397, PGSC0003DMG400005333, PGSC0003DMG400017941, PGSC0003DMG400035865, PGSC0003DMG400003962, PGSC0003DMG400046532, PGSC0003DMG400013717,
PGSC0003DMG400000231, PGSC0003DMG400023852, PGSC0003DMG400038465, PGSC0003DMG401021876, PGSC0003DMG400038845, PGSC0003DMG400018194, PGSC0003DMG400030853, PGSC0003DMG400024021, PGSC0003DMG400037777, PGSC0003DMG401024038, PGSC0003DMG400017612, PGSC0003DMG400004918, PGSC0003DMG400044245, PGSC0003DMG400042110, PGSC0003DMG400039261, PGSC0003DMG400018967, PGSC0003DMG400039022, PGSC0003DMG400027749, PGSC0003DMG400000116, PGSC0003DMG400046396, PGSC0003DMG401006147, PGSC0003DMG400030544, PGSC0003DMG400001455, PGSC0003DMG400006312, PGSC0003DMG400023366,
PGSC0003DMG400024579, PGSC0003DMG400022025, PGSC0003DMG400027030, PGSC0003DMG400015036, PGSC0003DMG400034905, PGSC0003DMG400012251, PGSC0003DMG402019891, PGSC0003DMG400027588, PGSC0003DMG401026043, PGSC0003DMG400046076, PGSC0003DMG400026130, PGSC0003DMG400022915, PGSC0003DMG400046458, PGSC0003DMG400021939, PGSC0003DMG400017255, PGSC0003DMG401028785, PGSC0003DMG401002553, PGSC0003DMG400004986, PGSC0003DMG400000167, PGSC0003DMG400006629, PGSC0003DMG402000528, PGSC0003DMG400040211, PGSC0003DMG400046925, PGSC0003DMG400046951, PGSC0003DMG400030530,
PGSC0003DMG400033126, PGSC0003DMG400036621, PGSC0003DMG400012683, PGSC0003DMG400038971, PGSC0003DMG400020256, PGSC0003DMG400023681, PGSC0003DMG400005761, PGSC0003DMG400038944, PGSC0003DMG400009874, PGSC0003DMG400024773, PGSC0003DMG400017436, PGSC0003DMG400036751, PGSC0003DMG402028829, PGSC0003DMG400014573, PGSC0003DMG400039279, PGSC0003DMG400001473, PGSC0003DMG400018428, PGSC0003DMG400002800, PGSC0003DMG400031244, PGSC0003DMG400037302, PGSC0003DMG400036330, PGSC0003DMG400034891, PGSC0003DMG400032146, PGSC0003DMG400030698, PGSC0003DMG400016538,
PGSC0003DMG400045651, PGSC0003DMG400035431, PGSC0003DMG400043800, PGSC0003DMG400000490, PGSC0003DMG400001456, PGSC0003DMG400039593, PGSC0003DMG400023636, PGSC0003DMG400026966, PGSC0003DMG400040866, PGSC0003DMG400038112, PGSC0003DMG400004272, PGSC0003DMG400039562, PGSC0003DMG401026992, PGSC0003DMG400043797, PGSC0003DMG400028318, PGSC0003DMG400024301, PGSC0003DMG400041936, PGSC0003DMG400045054, PGSC0003DMG400038362, PGSC0003DMG400009927, PGSC0003DMG401018005, PGSC0003DMG400010741, PGSC0003DMG400042985, PGSC0003DMG400047284, PGSC0003DMG400013121,
PGSC0003DMG400021008, PGSC0003DMG400040438, PGSC0003DMG400005016, PGSC0003DMG400006171, PGSC0003DMG402010071, PGSC0003DMG402028319, PGSC0003DMG400039379, PGSC0003DMG400038976, PGSC0003DMG400045794, PGSC0003DMG400014641, PGSC0003DMG400039878, PGSC0003DMG400024339, PGSC0003DMG400003638, PGSC0003DMG400037488, PGSC0003DMG400021672, PGSC0003DMG400012448, PGSC0003DMG400011331, PGSC0003DMG400035665, PGSC0003DMG400042293, PGSC0003DMG400044249, PGSC0003DMG400042533, PGSC0003DMG400029547, PGSC0003DMG400004617, PGSC0003DMG400023494, PGSC0003DMG400038141,
PGSC0003DMG400021345, PGSC0003DMG400007090, PGSC0003DMG400040390, PGSC0003DMG400010083, PGSC0003DMG400043357, PGSC0003DMG400044745, PGSC0003DMG400017949, PGSC0003DMG400042863, PGSC0003DMG400005187, PGSC0003DMG400038203, PGSC0003DMG400020515, PGSC0003DMG400046679, PGSC0003DMG400018665, PGSC0003DMG400000350, PGSC0003DMG401002721, PGSC0003DMG400018990, PGSC0003DMG400014965, PGSC0003DMG400044824, PGSC0003DMG400030855, PGSC0003DMG400042114, PGSC0003DMG400005161, PGSC0003DMG400041179, PGSC0003DMG400008004, PGSC0003DMG400031428, PGSC0003DMG400028441,
PGSC0003DMG400015412, PGSC0003DMG402028588, F3'5'H, PGSC0003DMG400021691, PGSC0003DMG400037577, PGSC0003DMG400015051, PGSC0003DMG400037669, PGSC0003DMG400035800, PGSC0003DMG400043280, PGSC0003DMG400015724, PGSC0003DMG400000150, PGSC0003DMG400034666, PGSC0003DMG400039369, PGSC0003DMG400044873, PGSC0003DMG400019228, PGSC0003DMG400042974, PGSC0003DMG400007595, PGSC0003DMG400001792, PGSC0003DMG400020553, PGSC0003DMG401013254, PGSC0003DMG400034487, PGSC0003DMG400029155, PGSC0003DMG400004895, PGSC0003DMG400009405, PGSC0003DMG400039876,
PGSC0003DMG400002247, PGSC0003DMG400020864, PGSC0003DMG400023126, PGSC0003DMG400005151, PGSC0003DMG400041979, PGSC0003DMG400044812, PGSC0003DMG400046055, PGSC0003DMG400012955, PGSC0003DMG400036051, PGSC0003DMG400042700, PGSC0003DMG400012341, PGSC0003DMG400042939, PGSC0003DMG400022234, PGSC0003DMG400000483, PGSC0003DMG402011202, PGSC0003DMG400026941, PGSC0003DMG400010037, PGSC0003DMG400019566, PGSC0003DMG400004819, PGSC0003DMG400023930, PGSC0003DMG400025593, PGSC0003DMG400018828, PGSC0003DMG400038053, PGSC0003DMG400003160, PGSC0003DMG400017467,
PGSC0003DMG400044221, PGSC0003DMG400008709, PGSC0003DMG400018472, PGSC0003DMG400004722, PGSC0003DMG400043424, PGSC0003DMG400047056, PGSC0003DMG400028038, PGSC0003DMG400035594, PGSC0003DMG400031139, PGSC0003DMG400029162, PGSC0003DMG400020821, PGSC0003DMG400017693, PGSC0003DMG400032580, PGSC0003DMG400012722, PGSC0003DMG400006078, PGSC0003DMG400024127, PGSC0003DMG400029387, PGSC0003DMG400021520, PGSC0003DMG400046428, PGSC0003DMG400013887, PGSC0003DMG400035515, PGSC0003DMG400030707, PGSC0003DMG400016878, PGSC0003DMG400036227, PGSC0003DMG400020580
